EMBL GEMs Bacillus dakarensis Marseille P3515: Membrane Metabolism
Organism: Bacillus dakarensis Marseille P3515
9 reactions and 1 gene.
The model file names no subsystems; reactions are grouped by the subsystem or pathway that their identifiers have in BiGG, VMH, KEGG or MetaCyc, so a group may be only a fragment of its pathway.

1. FASm220
   3 H+ + (S)-Methylmalonyl-CoA + 2 Nicotinamide adenine dinucleotide phosphate - reduced + Arachidic acid => CO2 + Coenzyme A + H2O + 2 Nicotinamide adenine dinucleotide phosphate + Methyl behenic acid  (cytosol)
   Genes: WP_077210842.1

2. FASm240
   3 H+ + (S)-Methylmalonyl-CoA + 2 Nicotinamide adenine dinucleotide phosphate - reduced + Methyl behenic acid => CO2 + Coenzyme A + H2O + 2 Nicotinamide adenine dinucleotide phosphate + Dimethyl lignoceric acid  (cytosol)
   Genes: WP_077210842.1

3. FASm260
   3 H+ + (S)-Methylmalonyl-CoA + 2 Nicotinamide adenine dinucleotide phosphate - reduced + Dimethyl lignoceric acid => CO2 + Coenzyme A + H2O + 2 Nicotinamide adenine dinucleotide phosphate + Tri-methyl hexacosanoate  (cytosol)
   Genes: WP_077210842.1

4. FASm280
   3 H+ + (S)-Methylmalonyl-CoA + 2 Nicotinamide adenine dinucleotide phosphate - reduced + Tri-methyl hexacosanoate => CO2 + Coenzyme A + H2O + 2 Nicotinamide adenine dinucleotide phosphate + Tetra-methyl octacosanoate  (cytosol)
   Genes: WP_077210842.1

5. PDIMAS
   2 H+ + 2 Tetra-methyl octacosanoate + Phthiocerol A => 2 H2O + Phthiocerol dimycocerosate A (Mtb)  (cytosol)

6. PREPTHS
   14 H+ + 2 Malonyl-CoA + 2 (S)-Methylmalonyl-CoA + 10 Nicotinamide adenine dinucleotide phosphate - reduced + Eicosanoyl-ACP (n-C20:0) => 2 CO2 + 4 Coenzyme A + 5 H2O + 10 Nicotinamide adenine dinucleotide phosphate + Phthiocerol precursor bound ACP  (cytosol)

7. PREPHACPH
   H2O + Phthiocerol precursor bound ACP => Acyl carrier protein + H+ + Phthiocerol precursor  (cytosol)

8. PHTHDLS
   H+ + Phthiocerol precursor => CO2 + Phthiodolone  (cytosol)

9. PHTHS
   S-Adenosyl-L-methionine + Nicotinamide adenine dinucleotide phosphate - reduced + Phthiodolone => S-Adenosyl-L-homocysteine + Nicotinamide adenine dinucleotide phosphate + Phthiocerol A  (cytosol)